Oxidative phosphorylation in Taenia krabbei

Class: Energy metabolism. Proteins placed by automatic annotation (unreviewed entries).

Member: cytochrome-c oxidase (EC 7.1.1.9). Genes: cox1 (B3FXT7), COI (A0A1S6GNH8), COX1 (A0A858I0R7)
  4 Fe(II)-[cytochrome c] + O2 + 8 H(+)(in) = 4 Fe(III)-[cytochrome c] + 2 H2O + 4 H(+)(out) [RHEA:11436]
Other members. Genes: COI (A0A1S6GNJ7), COX1 (A0A858HX02)
